Wybutosine-tRNA(Phe) biosynthesis in Heterodermia speciosa

Class: tRNA modification. Proteins placed by automatic annotation (unreviewed entries).

Member: tRNA 4-demethylwyosine synthase (AdoMet-dependent) (EC 4.1.3.44). Genes: HETSPECPRED_003115 (A0A8H3IKK4)
  N(1)-methylguanosine(37) in tRNA(Phe) + pyruvate + S-adenosyl-L-methionine = 4-demethylwyosine(37) in tRNA(Phe) + 5'-deoxyadenosine + L-methionine + CO2 + H2O [RHEA:36347]
Member: tRNA(Phe) [7-(3-amino-3-carboxypropyl)wyosine(37)-O]-methyltransferase (EC 2.1.1.290); tRNA(Phe) {7-[3-amino-3-(methoxycarbonyl)propyl]wyosine(37)-N}-methoxycarbonyltransferase (EC 2.3.1.231). Genes: PPM2 (HETSPECPRED_003200, A0A8H3I713)
  7-[(3S)-3-amino-3-carboxypropyl]wyosine(37) in tRNA(Phe) + S-adenosyl-L-methionine = 7-[(3S)-(3-amino-3-methoxycarbonyl)propyl]wyosine(37) in tRNA(Phe) + S-adenosyl-L-homocysteine [RHEA:36903]
  7-[(3S)-(3-amino-3-methoxycarbonyl)propyl]wyosine(37) in tRNA(Phe) + S-adenosyl-L-methionine + CO2 = wybutosine(37) in tRNA(Phe) + S-adenosyl-L-homocysteine + 2 H(+) [RHEA:37119]
